Pravastatin Action Pathway (New) (SMP0124576, PW126058)

Organism: Homo sapiens
Category: Drug Action

Description
Statins are a class of medications that lower lipid levels and are administered to reduce illness and mortality in people who are at high risk of cardiovascular disease. Pravastatin is a well-tolerated orally-administered synthetic statin that reduces levels of total cholesterol, low-density lipoprotein (LDL)-cholesterol, triglyceride, and very-low-density lipoprotein (VLDL)-cholesterol. It also increases levels of high-density lipoprotein (HDL)-cholesterol. It reduces cholesterol biosynthesis due to the result of a prolonged duration of HMG-CoA reductase inhibition. Reported side effects of Pravastatin include constipation, flatulence, dyspepsia (indigestion), abdominal pain, headache, and myalgia (muscle pain). The primary therapeutic mechanism of action of statins is the inhibition of the rate-limiting enzyme 3-hydroxy-3-methylglutaryl-CoA (HMG-CoA) reductase in hepatocytes. HMG-CoA reductase catalyzes the conversion of HMG-CoA into mevalonic acid, a precursor for cholesterol biosynthesis. Statins bind reversibly to the active site of HMG-CoA reductase and the subsequent structural change in the enzyme effectively disables it. Due to the resulting decrease in intracellular sterol levels, the ER membrane protein INSIG no longer binds to SREBP cleavage-activating protein (SCAP) which is, itself, bound to the transcription factor sterol regulatory element-binding protein (SREBP). Freed from INSIG, SCAP escorts SREBP to the Golgi apparatus from the ER as cargo in COPII vesicles. At the Golgi membrane, two proteases, S1P and S2P, sequentially cleave the SCAP-SREBP complex, releasing the mature form of SREBP into the cytoplasm. SREBP then translocates to the nucleus where it is actively transported into the nucleoplasm by binding directly to importin beta in the absence of importin alpha. SREBP binds to the sterol regulatory element (SRE) present in the promoter region of genes involved in cholesterol uptake and cholesterol synthesis, including the gene encoding low-density lipoprotein (LDL) receptor (LDL-R). As a result, LDL-R gene transcription increases which then leads to an increased synthesis of the LDL-R protein. LDL-R localizes to the endoplasmic reticulum for transport and exocytosis to the cell surface. The elevated amount of LDL-R results in the binding of more circulating free LDL cholesterol and subsequent internalization via endocytosis. Lysosomal degradation of the internalized LDL cholesterol elevates cellular cholesterol levels to maintain homeostasis.

Reactions among these elements
1. Acetyl-CoA => 3-Hydroxy-3-methylglutaryl-CoA; catalysed by Hydroxymethylglutaryl-CoA synthase, cytoplasmic (HMGCS1)
2. 2 Acetyl-CoA <=> Acetoacetyl-CoA + Coenzyme A; catalysed by Acetyl-CoA acetyltransferase, mitochondrial (ACAT1)
3. Acetoacetyl-CoA + Acetyl-CoA => 3-Hydroxy-3-methylglutaryl-CoA; catalysed by Hydroxymethylglutaryl-CoA synthase, cytoplasmic (HMGCS1)
4. Acetoacetyl-CoA + Acetyl-CoA + Water => 3-Hydroxy-3-methylglutaryl-CoA + Coenzyme A + Hydrogen Ion; catalysed by Hydroxymethylglutaryl-CoA synthase, cytoplasmic (HMGCS1)
5. Acetoacetyl-CoA => HMG-CoA; catalysed by HMG-CoA-synthase (HMGCS1)
6. 2 Acetyl-CoA <=> Acetoacetyl-CoA; catalysed by Acetyl-CoA acetyltransferase, mitochondrial (ACAT1)

Proteins
Sterol regulatory element-binding protein 1 (SREBF1, P36956); Sterol regulatory element-binding protein cleavage-activating protein (SCAP, Q12770); Importin subunit beta-1 (KPNB1, Q14974); Low-density lipoprotein receptor (LDLR, P01130); Solute carrier organic anion transporter family member 1B1 (SLCO1B1, Q9Y6L6); Acetyl-CoA acetyltransferase, mitochondrial (ACAT1, P24752); Hydroxymethylglutaryl-CoA synthase, cytoplasmic (HMGCS1, Q01581); Insulin-induced gene 1 protein (INSIG1, O15503); Membrane-bound transcription factor site-1 protease (MBTPS1, Q14703); Membrane-bound transcription factor site-2 protease (MBTPS2, O43462); 3-hydroxy-3-methylglutaryl-CoA transporter

Genes in the diagram
HMGCLL1

Compounds and other labels in the diagram
3-Hydroxy-3-methylglutaryl-CoA; Acetoacetyl-CoA; Acetyl-CoA; Calcium; Cholesterol; Coenzyme A; HMG-CoA; Hydrogen Ion; Inhibition; Liver; Low-density lipoprotein receptor; NADP; NADPH; Pravastatin; Promoter

References
PMID 1718686, PMID 9028747, PMID 1979337, PMID 1684944, PMID 14702039, PMID 1358203, PMID 7913309, PMID 10570913, PMID 10570919